EMBL GEMs Bradyrhizobium lablabi GAS499: Transport, Outer Membrane
Organism: Bradyrhizobium lablabi GAS499
25 reactions and 9 genes.
The model file names no subsystems; reactions are grouped by the subsystem or pathway that their identifiers have in BiGG, VMH, KEGG or MetaCyc, so a group may be only a fragment of its pathway.

- 3,4-Dihydroxybenzoate [extracellular space] <=> 3,4-Dihydroxybenzoate [periplasm]. 3,4DHBZt2, encoded by WP_079539768.1.
- 3-Oxoadipate [extracellular space] <=> 3-Oxoadipate [periplasm]. 3OXOADPt LPAREN ex RPAREN, no gene assigned.
- 4-Hydroxybenzoate [extracellular space] <=> 4-Hydroxybenzoate [periplasm]. 4-Hydroxybenzoate transport (extracellular), encoded by WP_079541691.1.
- Adenosine [extracellular space] <=> Adenosine [periplasm]. Adenosine transport via diffusion (extracellular to periplasm), no gene assigned.
- Arsenate [extracellular space] <=> Arsenate [periplasm]. Arsenate transporter (extracellular to periplasm), encoded by WP_079541691.1.
- Butanol [extracellular space] <=> Butanol [periplasm]. Butanol transport via diffusion (extracellular to periplasm), encoded by WP_079541691.1.
- Benzoate [extracellular space] <=> Benzoate [periplasm]. Benzoate transport via diffusion (extracellular to periplasm), encoded by WP_079541691.1.
- Deoxyadenosine [extracellular space] <=> Deoxyadenosine [periplasm]. Deoxyadenosine transport via diffusion (extracellular to periplasm), no gene assigned.
- Deoxycytidine [extracellular space] <=> Deoxycytidine [periplasm]. Deoxycytidine transport via diffusion (extracellular to periplasm), no gene assigned.
- Fe-enterobactin [extracellular space] + H+ [periplasm] => H+ [cytosol] + Fe-enterobactin [periplasm]. Fe-enterobactin transport via ton system (extracellular), no gene assigned.
- Ferulate [extracellular space] <=> Ferulate [periplasm]. Ferulate transport via diffusion  extracellular to periplasm, no gene assigned.
- Guanine [extracellular space] <=> Guanine [periplasm]. Guanine transport via diffusion (extracellular to periplasm), encoded by WP_079541691.1.
- 4-Hydroxyphenylacetate [extracellular space] <=> 4-Hydroxyphenylacetate [periplasm]. 4-hydroxyphenylacetate transport via diffusion (extracellular to periplasm), encoded by WP_079540963.1.
- Isobutyrate [extracellular space] <=> Isobutyrate [periplasm]. Isobutyrate transport via diffusion (extracellular to periplasm), encoded by WP_079541691.1.
- Inosine [extracellular space] <=> Inosine [periplasm]. Inosine transport via diffusion (extracellular to periplasm), no gene assigned.
- KDO(2)-lipid IV(A) [periplasm] => KDO(2)-lipid IV(A) [extracellular space]. KDO(2)-lipid IV A transport via vector (periplasm to extracellular), no gene assigned.
- Oxalate [extracellular space] <=> Oxalate [periplasm]. Oxalate:Formate antiporter (extracellular to periplasm), encoded by WP_079541691.1.
- H+ [periplasm] + Salmochelin-S4-Fe-III [extracellular space] => H+ [cytosol] + Salmochelin-S4-Fe-III [periplasm]. Salmochelin S4 Fe III transport via ton system extracellular, no gene assigned.
- Trans 4 Hydroxycinnamate [extracellular space] <=> Trans 4 Hydroxycinnamate [periplasm]. T4HCINNM transport via diffusion  extracellular to periplasm, no gene assigned.
- Toluene [extracellular space] <=> Toluene [periplasm]. Toluene  outer membrane porin transport, encoded by WP_079541691.1.
- Uridine [extracellular space] <=> Uridine [periplasm]. Uridine transport via diffusion (extracellular to periplasm), no gene assigned.
- Novobiocin [extracellular space] <=> Novobiocin [periplasm]. Novobiocin transport via diffusion (extracellular to periplasm), spontaneous (no gene).
- H+ [periplasm] + Novobiocin [periplasm] => H+ [cytosol] + Novobiocin [extracellular space]. Novobiocin transport via TolC system, encoded by (WP_079536025.1 and WP_079537194.1 and WP_079539519.1) or (WP_079536025.1 and WP_079537194.1 and WP_079541493.1) or (WP_079536025.1 and WP_079537194.1 and WP_079542507.1) or (WP_079536025.1 and WP_079541493.1 and WP_079543997.1).
- Rifampin [extracellular space] <=> Rifampin [periplasm]. Rifampin transport via diffusion (extracellular to periplasm), spontaneous (no gene).
- H+ [periplasm] + Rifampin [periplasm] => H+ [cytosol] + Rifampin [extracellular space]. Rifampin transport via TolC system, encoded by (WP_079536025.1 and WP_079537194.1 and WP_079539519.1) or (WP_079536025.1 and WP_079537194.1 and WP_079541493.1) or (WP_079536025.1 and WP_079537194.1 and WP_079542507.1) or (WP_079536025.1 and WP_079541493.1 and WP_079543997.1).